Organism: Sodalis ligni. Proteins placed by automatic annotation (unreviewed entries).

Sub-pathway: L-serine from 3-phospho-D-glycerate
Step 1 of 3: phosphoglycerate dehydrogenase (EC 1.1.1.95); 2-oxoglutarate reductase (EC 1.1.1.399). Genes: EZJ58_2722 (A0A4R1NBC1)
  (2R)-3-phosphoglycerate + NAD(+) = 3-phosphooxypyruvate + NADH + H(+) [RHEA:12641]
  (R)-2-hydroxyglutarate + NAD(+) = 2-oxoglutarate + NADH + H(+) [RHEA:49612]
Step 2 of 3: phosphoserine transaminase (EC 2.6.1.52). Genes: serC (EZJ58_1900, A0A4R1N9B1), serC (EZJ58_2346, A0A4R1NA12)
  O-phospho-L-serine + 2-oxoglutarate = 3-phosphooxypyruvate + L-glutamate [RHEA:14329]
  4-(phosphooxy)-L-threonine + 2-oxoglutarate = (R)-3-hydroxy-2-oxo-4-phosphooxybutanoate + L-glutamate [RHEA:16573]
Step 3 of 3: phosphoserine phosphatase (EC 3.1.3.3). Genes: EZJ58_4704 (A0A4R1NFK8)
  O-phospho-D-serine + H2O = D-serine + phosphate [RHEA:24873]
  O-phospho-L-serine + H2O = L-serine + phosphate [RHEA:21208]

Pathway: L-serine biosynthesis (amino-acid biosynthesis) in Sodalis ligni.
